Organism: Panicum hallii
Source: MapMan bin assignment (PLAZA 5.0)

Genes assigned to this bin (2):
- Pahal.4G308000
- Pahal.6G180400

MapMan bin: Protein modification > glycosylation > O-linked glycosylation > hydroxyproline O-linked glycosylation > hydroxyproline-O-galactosyltransferase (HPGT)
Identifier: 18.1.2.1.2
Parent bin: Protein modification > glycosylation > O-linked glycosylation > hydroxyproline O-linked glycosylation
